Anaplerotic Reactions in Pseudomonas zeshuii KACC 15471
Subsystem of EMBL GEMs Pseudomonas zeshuii KACC 15471, a genome-scale metabolic model of Pseudomonas zeshuii KACC 15471. It holds 6 reactions and 7 genes.
The model file names no subsystems; reactions are grouped by the subsystem or pathway that their identifiers have in BiGG, VMH, KEGG or MetaCyc, so a group may be only a fragment of its pathway.

1. Isocitrate lyase (ICL), EC 4.1.3.1
   Isocitrate -> Glyoxylate + Succinate  (cytosol)
   Genes: WP_010798965.1

2. Malate synthase (MALS), EC 2.3.3.9
   Acetyl-CoA + Glyoxylate + H2O -> Coenzyme A + H+ + L-Malate  (cytosol)
   Genes: WP_010795998.1 or WP_010796044.1

3. Malic enzyme (NAD) (ME1), EC 1.1.1.39
   L-Malate + Nicotinamide adenine dinucleotide -> CO2 + Nicotinamide adenine dinucleotide - reduced + Pyruvate  (cytosol)
   Genes: WP_010797028.1

4. Inorganic diphosphatase (PPA), EC 3.6.1.1
   H2O + Diphosphate -> H+ + 2 Phosphate  (cytosol)
   Genes: WP_010796890.1

5. Phosphoenolpyruvate carboxylase (PPC), EC 4.1.1.31
   CO2 + H2O + Phosphoenolpyruvate -> H+ + Oxaloacetate + Phosphate  (cytosol)
   Genes: WP_073450338.1

6. Phosphoenolpyruvate carboxykinase (PPCK), EC 4.1.1.49
   ATP + Oxaloacetate -> ADP + CO2 + Phosphoenolpyruvate  (cytosol)
   Genes: WP_010796737.1